4-hydroxyphenylpyruvate biosynthesis

Organism: Brassica oleracea var. capitata
Source: Boleracea_capitataCyc enzyme list, placed on PMN pathways by enzyme name (computationally predicted pathway/genome database)

Identifier: PWY-5886
Synonyms: 4-hydroxyphenylpyruvic acid biosynthesis
Pathway class: Aromatic Compound Biosynthesis
Part of: superpathway of plastoquinol biosynthesis
Evidence in the reference record: computational

Summary (from the reference record of this pathway):
The conversion of L-tyrosine to 3-(4-hydroxyphenyl)pyruvate by an aminotransferase is a common reaction, found in most organisms. In some organisms it is part of degradative pathways (as in L-tyrosine degradation I) while in others it is part of biosynthetic pathways (as in plastoquinol-9 biosynthesis I). 3-(4-hydroxyphenyl)pyruvate is an central precursor, which is used for the synthesis of primary metabolites such as plastoquinone-9 and vitamin E, both important quinones found in all oxygenic photosynthetic organisms, as well as secondary metabolites, such as rosmarinate.

Reaction steps:
1. L-tyrosine + 2-oxoglutarate <=> 3-(4-hydroxyphenyl)pyruvate + L-glutamate (EC 2.6.1.1, 2.6.1.57, 2.6.1.5, 2.6.1.27; TYROSINE-AMINOTRANSFERASE-RXN)
   enzyme: tyrosine aminotransferase, encoded by Bol045893, Bol040400, Bol017227, Bol021446, Bol033015

Genes (5): Bol045893, Bol040400, Bol017227, Bol021446, Bol033015
